Organism: Manihot esculenta
Source: MapMan bin assignment (MapMan store resource 540)

Genes assigned to this bin (4):
LOC110601175, LOC110601176, LOC110602405, LOC110605545

MapMan bin: Chromatin organisation > post-translational histone modification > PRC1 bifunctional histone ubiquitination and methylation reader complex > associated factors > regulatory protein (VRN1)
Identifier: 12.3.4.2.5
Parent bin: Chromatin organisation > post-translational histone modification > PRC1 bifunctional histone ubiquitination and methylation reader complex > associated factors
